Organism: Macrococcus bovicus. Proteins placed by automatic annotation (unreviewed entries).

Sub-pathway: glycine from L-serine
Step 1 of 1: glycine hydroxymethyltransferase (EC 2.1.2.1). Genes: glyA (ERX55_07935, A0A4R6BYV1)
  (6R)-5,10-methylene-5,6,7,8-tetrahydrofolate + glycine + H2O = (6S)-5,6,7,8-tetrahydrofolate + L-serine [RHEA:15481]

Pathway: glycine biosynthesis (amino-acid biosynthesis) in Macrococcus bovicus.
